MapMan bin: Protein modification > phosphorylation > CAMK protein kinase superfamily > SNF1-related SnRK1 kinase complex > regulatory subunit gamma
Species: Helianthus annuus
Database: MapMan bin assignment (PLAZA 5.0)
Identifier: 18.4.5.1.3
Parent bin: Protein modification > phosphorylation > CAMK protein kinase superfamily > SNF1-related SnRK1 kinase complex

Genes assigned to this bin (5):
HanXRQChr05g0155061 HanXRQChr08g0236781 HanXRQChr09g0273111 HanXRQChr10g0305051 HanXRQChr17g0544801
